Malonyl-CoA biosynthesis in Gluconacetobacter tumulicola

Class: Lipid metabolism. Proteins placed by automatic annotation (unreviewed entries).

Sub-pathway: malonyl-CoA from acetyl-CoA
Step 1 of 1: biotin carboxylase (EC 6.3.4.14). Genes: accC (HLH29_04210, A0A7W4JBX2)
  N(6)-biotinyl-L-lysyl-[protein] + hydrogencarbonate + ATP = N(6)-carboxybiotinyl-L-lysyl-[protein] + ADP + phosphate + H(+) [RHEA:13501]
Step 1 of 1: acetyl-CoA carboxytransferase (EC 2.1.3.15). Genes: accA (HLH29_03610, A0A7W4JBM7), accD (HLH29_10050, A0A7W4JEB8)
  N(6)-carboxybiotinyl-L-lysyl-[protein] + acetyl-CoA = N(6)-biotinyl-L-lysyl-[protein] + malonyl-CoA [RHEA:54728]
